Organism: Cardamine hirsuta
Source: MapMan bin assignment (PLAZA 5.0)

Genes assigned to this bin (1):
- CARHR110380

MapMan bin: Amino acid metabolism > biosynthesis > glutamate family > glutamate-derived amino acids > ornithine > N-acetylglutamate-5-phosphate reductase
Identifier: 4.1.1.1.1.3
Parent bin: Amino acid metabolism > biosynthesis > glutamate family > glutamate-derived amino acids > ornithine
